A KEGG organism pathway
Organism: Corynebacterium lehmanniae WGS1525
Derived from the reference map by orthology, which does not show that the pathway is active here.
Only part of this genome's gene assignments is listed here.

## Reactions
- D-Ribose 5-phosphate + D-Glyceraldehyde 3-phosphate + L-Glutamine => Pyridoxal phosphate. D-Ribose 5-phosphate + D-Glyceraldehyde 3-phosphate + L-Glutamine <=> Pyridoxal phosphate + L-Glutamate + 3 H2O + Orthophosphate (R10089, EC 4.3.3.6). Catalysed by pyridoxal 5'-phosphate synthase pdxS subunit: pdxS (ACF3NP_04040).

Name of this pathway: Vitamin B6 metabolism - Corynebacterium lehmanniae WGS1525
KEGG pathway cleh00750
Class: Metabolism > Metabolism of cofactors and vitamins
